# Multi-process regulation > G-protein-dependent signalling > heterotrimeric G-protein complex > canonical component alpha (GPA)

Organism: Oryza sativa Japonica Group
Source: MapMan bin assignment (MapMan store resource 541)

Genes assigned to this bin (1):
- LOC4338448 (guanine nucleotide-binding protein alpha-1 subunit)

Identifier: 27.9.2.1
Parent bin: Multi-process regulation > G-protein-dependent signalling > heterotrimeric G-protein complex
